# Nucleotide excision repair - Bacillaceae bacterium IKA-2
KEGG pathway bbam03420
Organism: Bacillaceae bacterium IKA-2 (Prokaryotes > Bacteria > Bacilli > unclassified Bacillaceae)
The steps and any description are KEGG's general ones. This genome's genes are matched to them by orthology.
Only part of this genome's gene assignments is listed here.
Class: Genetic Information Processing > Replication and repair

## Genes
  ligA (RJD24_21140): DNA ligase (NAD+) [K01972; EC 6.5.1.2]
  polA (RJD24_16440): DNA polymerase I [K02335; EC 2.7.7.7]
  pcrA (RJD24_21145): DNA helicase PcrA [K03657; EC 5.6.2.4]
  uvrA (RJD24_19355): excinuclease ABC subunit A [K03701]
  uvrB (RJD24_19360): excinuclease ABC subunit B [K03702]
  uvrC (RJD24_16195): excinuclease ABC subunit C [K03703]
  mfd (RJD24_01025): transcription-repair coupling factor (superfamily II helicase) [K03723; EC 5.6.2.4]
